Thiamine biosynthesis in Thiospirochaeta perfilievii P

Genome GCF_008329945.1 (Spirochaetota); 7 of 11 orthologous groups present.

- ThiC, 4-amino-2-methyl-5-hydroxymethylpyrimidine (HMP) synthase ThiC (COG0422; EC 4.1.99.17): EW093_RS14520 (WP_149569098.1, 433 aa)
  5-amino-1-(5-phospho-beta-D-ribosyl)imidazole + S-adenosyl-L-methionine = 4-amino-2-methyl-5-(phosphooxymethyl)pyrimidine + CO + 5'-deoxyadenosine + formate + L-methionine + 3 H(+)
- ThiS, Sulfur carrier protein ThiS (COG2104): EW093_RS14545 (WP_149569102.1, 66 aa)
- ThiE, Thiamine monophosphate synthase (COG0352; EC 2.5.1.3): EW093_RS14525 (WP_187759730.1, 349 aa)
  (1) 2-[(2R,5Z)-2-carboxy-4-methylthiazol-5(2H)-ylidene]ethyl phosphate + 4-amino-2-methyl-5-(diphosphooxymethyl)pyrimidine + 2 H(+) = thiamine phosphate + CO2 + diphosphate. (2) 2-(2-carboxy-4-methylthiazol-5-yl)ethyl phosphate + 4-amino-2-methyl-5-(diphosphooxymethyl)pyrimidine + 2 H(+) = thiamine phosphate + CO2 + diphosphate. (3) 4-methyl-5-(2-phosphooxyethyl)-thiazole + 4-amino-2-methyl-5-(diphosphooxymethyl)pyrimidine + H(+) = thiamine phosphate + diphosphate
- ThiI, Adenylyl- and sulfurtransferase ThiI (COG0301; EC 2.8.1.4): EW093_RS02560 (WP_149566884.1, 387 aa)
  [ThiI sulfur-carrier protein]-S-sulfanyl-L-cysteine + a uridine in tRNA + 2 reduced [2Fe-2S]-[ferredoxin] + ATP + H(+) = [ThiI sulfur-carrier protein]-L-cysteine + a 4-thiouridine in tRNA + 2 oxidized [2Fe-2S]-[ferredoxin] + AMP + diphosphate
- ThiG, Thiazole synthase ThiGH, ThiG subunit (COG2022; EC 2.8.1.10): EW093_RS14540 (WP_149569101.1, 256 aa)
  [ThiS sulfur-carrier protein]-C-terminal-Gly-aminoethanethioate + 2-iminoacetate + 1-deoxy-D-xylulose 5-phosphate = [ThiS sulfur-carrier protein]-C-terminal Gly-Gly + 2-[(2R,5Z)-2-carboxy-4-methylthiazol-5(2H)-ylidene]ethyl phosphate + 2 H2O + H(+)
- ThiH, 2-iminoacetate synthase ThiH (COG1060; EC 4.1.99.19): EW093_RS10235 (WP_149568312.1, 455 aa), EW093_RS14535 (WP_149569100.1, 367 aa)
  L-tyrosine + S-adenosyl-L-methionine + NADPH = 2-iminoacetate + 4-methylphenol + 5'-deoxyadenosine + L-methionine + NADP(+)
- ThiN, Thiamine pyrophosphokinase (COG1564; EC 2.7.6.2): EW093_RS14595 (WP_149569111.1, 82 aa), EW093_RS14600 (WP_187759732.1, 139 aa)
  thiamine + ATP = thiamine diphosphate + AMP + H(+)
Not found in this genome: ThiD (COG0351), ThiL (COG0611), ThiM (COG2145), ThiR (COG1992)
